Cellulose degradation in Athelia psychrophila

Class: Glycan metabolism. Proteins placed by automatic annotation (unreviewed entries).

Other members. Genes: FIBSPDRAFT_1052168 (A0A165XRK8), FIBSPDRAFT_866329 (A0A166ETL8), FIBSPDRAFT_919944 (A0A166IUC8), FIBSPDRAFT_788264 (A0A166K124), FIBSPDRAFT_814494 (A0A166TKG7)
